AMP biosynthesis via salvage pathway in Apis cerana cerana

Class: Purine metabolism. Proteins placed by automatic annotation (unreviewed entries).

Sub-pathway: AMP from adenine
Step 1 of 1: adenine phosphoribosyltransferase (EC 2.4.2.7). Genes: APICC_00193 (A0A2A3EDM9)
  AMP + diphosphate = 5-phospho-alpha-D-ribose 1-diphosphate + adenine [RHEA:16609]

Sub-pathway: AMP from adenosine
Step 1 of 1: adenosine kinase (EC 2.7.1.20). Genes: APICC_09500 (A0A2A3ENW4)
  adenosine + ATP = AMP + ADP + H(+) [RHEA:20824]

Not placed at a step:
Other members. Genes: APICC_05235 (A0A2A3E0I8)
